A KEGG organism pathway
Organism: Thiomicrospira aerophila (Prokaryotes > Bacteria > other Gammaproteobacteria > Thiomicrospira)
Derived from the reference map by orthology, which does not show that the pathway is active here.

## Reaction sequence 1
(1) Phosphatidate => CDP-diacylglycerol. CTP + Phosphatidate <=> Diphosphate + CDP-diacylglycerol (R01799, EC 2.7.7.41). Catalysed by phosphatidate cytidylyltransferase: THIAE_04040.
(2) CDP-diacylglycerol => Phosphatidylserine. CDP-diacylglycerol + L-Serine <=> CMP + Phosphatidylserine (R01800, EC 2.7.8.8). Catalysed by CDP-diacylglycerol---serine O-phosphatidyltransferase: THIAE_01310.
(3) Phosphatidylserine => Phosphatidylethanolamine. Phosphatidylserine <=> Phosphatidylethanolamine + CO2 (R02055, EC 4.1.1.65). Catalysed by phosphatidylserine decarboxylase: THIAE_05625.

## Further reactions
* Phosphatidylcholine => 2-Acyl-sn-glycero-3-phosphocholine. Phosphatidylcholine + H2O <=> 2-Acyl-sn-glycero-3-phosphocholine + Fatty acid (R01316, EC 3.1.1.32). Catalysed by cGAMP-activated phospholipase: THIAE_06235.
* sn-Glycerol 3-phosphate <=> Glycerone phosphate. sn-Glycerol 3-phosphate + NAD+ <=> Glycerone phosphate + NADH + H+ (R00842, EC 1.1.1.94). Catalysed by glycerol-3-phosphate dehydrogenase (NAD(P)+): THIAE_01480.
* 1-Acyl-sn-glycerol 3-phosphate => Phosphatidate. Phosphatidate + CoA <=> 1-Acyl-sn-glycerol 3-phosphate + Acyl-CoA (R02241, EC 2.3.1.51). Catalysed by 1-acyl-sn-glycerol-3-phosphate acyltransferase: THIAE_02940.
* sn-Glycerol 3-phosphate <=> Glycerone phosphate. sn-Glycerol 3-phosphate + NADP+ <=> Glycerone phosphate + NADPH + H+ (R00844, EC 1.1.1.94). Catalysed by glycerol-3-phosphate dehydrogenase (NAD(P)+): THIAE_01480.
* sn-Glycerol 3-phosphate => 1-Acyl-sn-glycerol 3-phosphate. Acyl phosphate + sn-Glycerol 3-phosphate <=> 1-Acyl-sn-glycerol 3-phosphate + Orthophosphate (R12241, EC 2.3.1.275). Catalysed by acyl phosphate:glycerol-3-phosphate acyltransferase: THIAE_08635.
* Phosphatidylserine => 2-Acyl-sn-glycero-3-phosphoserine. Phosphatidylserine + H2O <=> 2-Acyl-sn-glycero-3-phosphoserine + Fatty acid (R04034, EC 3.1.1.32). Catalysed by cGAMP-activated phospholipase: THIAE_06235.
* Phosphatidylethanolamine => 2-Acyl-sn-glycero-3-phosphoethanolamine. Phosphatidylethanolamine + H2O <=> 2-Acyl-sn-glycero-3-phosphoethanolamine + Fatty acid (R02054, EC 3.1.1.32). Catalysed by cGAMP-activated phospholipase: THIAE_06235.
* 2-Acyl-sn-glycero-3-phosphoethanolamine => Phosphatidylethanolamine. Acyl-[acyl-carrier protein] + 2-Acyl-sn-glycero-3-phosphoethanolamine <=> Acyl-carrier protein + Phosphatidylethanolamine (R04864, EC 2.3.1.40). Catalysed by acyl-[acyl-carrier-protein]-phospholipid O-acyltransferase / long-chain-fatty-acid--[acyl-carrier-protein] ligase: THIAE_10365.
* CDP-diacylglycerol => Phosphatidylglycerophosphate. CDP-diacylglycerol + sn-Glycerol 3-phosphate <=> CMP + Phosphatidylglycerophosphate (R01801, EC 2.7.8.5). Catalysed by CDP-diacylglycerol---glycerol-3-phosphate 3-phosphatidyltransferase: THIAE_05150.
* Phosphatidylglycerophosphate => Phosphatidylglycerol. Phosphatidylglycerophosphate + H2O <=> Phosphatidylglycerol + Orthophosphate (R02029, EC 3.1.3.27). Catalysed by phosphatidylglycerophosphatase A: THIAE_05615.

## Compounds on the reference map, across all species
Acyl-CoA; L-Serine; Acetaldehyde; sn-Glycerol 3-phosphate; Glycerone phosphate; Choline; Phosphatidylcholine; Ethanolamine; CDP-diacylglycerol; CDP-choline; Phosphatidylglycerol; Ethanolamine phosphate; Phosphatidylethanolamine; Phosphatidate; CDP-glycerol; CDP-ethanolamine; Choline phosphate; sn-Glycerol 1-phosphate; 1,2-Diacyl-sn-glycerol; sn-Glycero-3-phosphocholine; 1-Acyl-sn-glycerol 3-phosphate; 1-Phosphatidyl-D-myo-inositol; N-Methylethanolamine phosphate; sn-Glycero-3-phosphoethanolamine; Phosphatidyl-N-methylethanolamine; Acetylcholine; Phosphatidylserine; Acylglycerone phosphate; 1-Acylglycerophosphoinositol; L-Serine-phosphoethanolamine; Phosphatidylglycerophosphate; 2-Acyl-sn-glycerol 3-phosphate; 1-Acyl-sn-glycero-3-phosphocholine; 2-Acyl-sn-glycero-3-phosphocholine; Phosphatidyl-N-dimethylethanolamine; 1-Acyl-sn-glycero-3-phosphoethanolamine; 3-(O-Geranylgeranyl)-sn-glycerol 1-phosphate; 2,3-Bis-(O-geranylgeranyl)-sn-glycerol 1-phosphate; 2-Acyl-sn-glycero-3-phosphoethanolamine; 2-Acyl-sn-glycero-3-phosphoserine; Aminoacyl-phosphatidylglycerol; Cardiolipin; Triethanolamine; Diethanolamine; Phosphodimethylethanolamine; CDP-2,3-bis-(O-geranylgeranyl)-sn-glycerol; 1-Acyl-sn-glycero-3-phosphoserine; 1-Acyl-sn-glycero-3-phosphoglycerol; Monolysocardiolipin; Diacylglycerylhomoserine; Diacylglyceryl-N,N,N-trimethylhomoserine; 2,3-Bis-(O-geranylgeranyl)-sn-glycero-1-phospho-L-serine; 2,3-Bis-(O-phytanyl)-sn-glycerol 1-phosphate; Heptaprenylglyceryl phosphate; Heptaprenylglycerol; Diacetylheptaprenylglycerol

Name of this pathway: Glycerophospholipid metabolism - Thiomicrospira aerophila
KEGG pathway tao00564
Class: Metabolism > Lipid metabolism

## Modules complete in this genome
* Phosphatidylethanolamine (PE) biosynthesis, PA => PS => PE (M00093)

## Related pathways
* Glycolysis / Gluconeogenesis; Glycine, serine and threonine metabolism; Glycerolipid metabolism; Inositol phosphate metabolism; Pyruvate metabolism
